Regulon: Scf00477.g18295 targets
Species: Utricularia gibba
Database: PlantRegMap
Method: promoter scan with the factor's binding motif, no further support

Genes with the motif in their promoter (306):
ctg09882.g26565 ctg09962.g26580 ctg10972.g26693 ctg11214.g26714 ctg11314.g26724 ctg11407.g26731 ctg15792.g27096 ctg18620.g27281 ctg18802.g27297 ctg19934.g27368 ctg43645.g28161 ctg51439.g28311 Scf00001.g158 Scf00001.g261 Scf00001.g283 Scf00001.g331 Scf00001.g332 Scf00001.g375 Scf00001.g98 Scf00002.g412 Scf00003.g621 Scf00003.g637 Scf00003.g653 Scf00003.g654 Scf00005.g992
Scf00006.g1076 Scf00006.g1116 Scf00006.g1179 Scf00007.g1248 Scf00007.g1252 Scf00009.g1479 Scf00009.g1491 Scf00009.g1530 Scf00010.g1615 Scf00010.g1648 Scf00015.g2198 Scf00015.g2222 Scf00018.g2550 Scf00019.g2750 Scf00021.g2959 Scf00022.g3057 Scf00028.g3585 Scf00030.g3790 Scf00031.g3879 Scf00033.g4035 Scf00033.g4054 Scf00033.g4055 Scf00033.g4078 Scf00034.g4144 Scf00036.g4311
Scf00036.g4325 Scf00037.g4401 Scf00038.g4503 Scf00040.g4671 Scf00041.g4764 Scf00042.g4841 Scf00043.g4891 Scf00043.g4903 Scf00043.g4904 Scf00043.g4938 Scf00044.g4989 Scf00044.g4990 Scf00046.g5126 Scf00046.g5157 Scf00049.g5363 Scf00049.g5364 Scf00049.g5418 Scf00051.g5559 Scf00053.g5652 Scf00053.g5693 Scf00054.g5749 Scf00055.g5836 Scf00055.g5843 Scf00056.g5933 Scf00056.g5944
Scf00059.g6102 Scf00060.g6203 Scf00064.g6427 Scf00068.g6699 Scf00072.g6884 Scf00073.g6967 Scf00074.g6971 Scf00074.g6976 Scf00074.g6981 Scf00074.g7013 Scf00076.g7094 Scf00077.g7152 Scf00077.g7153 Scf00078.g7215 Scf00079.g7307 Scf00080.g7321 Scf00080.g7327 Scf00080.g7328 Scf00081.g7389 Scf00083.g7569 Scf00085.g7635 Scf00086.g7704 Scf00087.g7770 Scf00087.g7771 Scf00090.g7915
Scf00092.g8001 Scf00093.g8075 Scf00093.g8076 Scf00097.g8310 Scf00100.g8438 Scf00100.g8439 Scf00101.g8482 Scf00102.g8553 Scf00105.g8721 Scf00109.g8917 Scf00115.g9194 Scf00116.g9275 Scf00118.g9360 Scf00122.g9516 Scf00123.g9591 Scf00123.g9611 Scf00123.g9612 Scf00124.g9627 Scf00126.g9722 Scf00126.g9735 Scf00126.g9747 Scf00127.g9751 Scf00129.g9848 Scf00129.g9849 Scf00132.g9966
Scf00132.g9995 Scf00133.g10025 Scf00139.g10235 Scf00143.g10378 Scf00143.g10389 Scf00145.g10460 Scf00146.g10487 Scf00147.g10507 Scf00152.g10722 Scf00159.g10999 Scf00160.g11057 Scf00164.g11199 Scf00164.g11200 Scf00175.g11551 Scf00175.g11553 Scf00178.g11610 Scf00180.g11702 Scf00181.g11708 Scf00190.g11977 Scf00192.g12064 Scf00194.g12111 Scf00197.g12229 Scf00197.g12237 Scf00202.g12393 Scf00204.g12465
Scf00204.g12466 Scf00204.g12479 Scf00204.g12487 Scf00204.g12488 Scf00205.g12515 Scf00205.g12517 Scf00205.g12521 Scf00205.g12522 Scf00205.g12527 Scf00206.g12530 Scf00208.g12616 Scf00214.g12784 Scf00219.g12974 Scf00224.g13079 Scf00227.g13166 Scf00228.g13210 Scf00242.g13583 Scf00246.g13694 Scf00246.g13695 Scf00246.g13708 Scf00248.g13729 Scf00257.g13963 Scf00260.g14015 Scf00260.g14027 Scf00266.g14186
Scf00277.g14459 Scf00278.g14479 Scf00278.g14488 Scf00283.g14620 Scf00288.g14733 Scf00289.g14747 Scf00293.g14836 Scf00307.g15166 Scf00309.g15197 Scf00310.g15216 Scf00324.g15490 Scf00329.g15600 Scf00331.g15634 Scf00338.g15776 Scf00350.g16020 Scf00350.g16021 Scf00351.g16055 Scf00354.g16134 Scf00355.g16139 Scf00355.g16161 Scf00356.g16168 Scf00356.g16169 Scf00358.g16210 Scf00363.g16318 Scf00386.g16737
Scf00398.g16965 Scf00399.g16981 Scf00399.g16991 Scf00400.g17016 Scf00402.g17056 Scf00406.g17123 Scf00415.g17274 Scf00422.g17404 Scf00428.g17498 Scf00437.g17666 Scf00441.g17733 Scf00450.g17892 Scf00450.g17893 Scf00461.g18076 Scf00472.g18227 Scf00483.g18391 Scf00483.g18404 Scf00486.g18453 Scf00489.g18536 Scf00490.g18546 Scf00500.g18673 Scf00503.g18715 Scf00506.g18763 Scf00509.g18796 Scf00518.g18941
Scf00554.g19385 Scf00555.g19407 Scf00564.g19508 Scf00567.g19540 Scf00569.g19580 Scf00570.g19592 Scf00591.g19853 Scf00608.g20038 Scf00609.g20050 Scf00626.g20200 Scf00626.g20201 Scf00630.g20257 Scf00632.g20270 Scf00657.g20549 Scf00667.g20635 Scf00683.g20772 Scf00688.g20814 Scf00697.g20907 Scf00707.g21015 Scf00717.g21100 Scf00718.g21102 Scf00722.g21146 Scf00729.g21224 Scf00731.g21244 Scf00732.g21248
Scf00750.g21405 Scf00766.g21559 Scf00772.g21621 Scf00776.g21654 Scf00794.g21812 Scf00800.g21866 Scf00819.g22014 Scf00827.g22067 Scf00844.g22190 Scf00862.g22321 Scf00868.g22368 Scf00897.g22579 Scf00905.g22624 Scf00915.g22694 Scf00918.g22718 Scf00921.g22740 Scf00926.g22766 Scf00961.g22983 Scf00961.g22984 Scf00968.g23020 Scf00986.g23129 Scf00989.g23147 Scf01012.g23253 Scf01018.g23283 Scf01034.g23379
Scf01122.g23816 Scf01138.g23891 Scf01140.g23903 Scf01172.g24037 Scf01192.g24110 Scf01198.g24136 Scf01198.g24137 Scf01244.g24287 Scf01264.g24346 Scf01310.g24476 Scf01363.g24621 Scf01368.g24636 Scf01438.g24818 Scf01548.g25036 Scf01555.g25058 Scf01582.g25088 Scf01671.g25213 Scf01707.g25261 Scf01714.g25267 Scf01783.g25344 Scf01787.g25349 Scf01977.g25539 Scf01983.g25543 Scf02114.g25660 Scf02330.g25788
Scf02387.g25826 Scf02427.g25843 Scf02747.g25998 Scf03259.g26180 Scf03731.g26280 Scf04682.g26530
